Organism: Populus trichocarpa

Inferred computationally, by protein orthology, from the curated rice pathway; names of forms and residue numbers follow that pathway's proteins.

Steps, following the curated links (steps without a link are placed after those that make their inputs):

Reaction 1: Methionine adenosyltransferase
Reaction: L-Met + ATP + H2O -> AdoMet + Pi + PPi
Compartment: cytosol
Catalysed by: S-adenosylmethionine synthetases, methionine adenosyltransferase activity (EC 2.5.1.6)
Where:
  L-Met = L-methionine zwitterion
  AdoMet = S-adenosyl-L-methionine zwitterion
  S-adenosylmethionine synthetases = any of Homologues of S-adenosylmethionine synthetase (LOC_OS05G04510.1), Homologues of S-adenosylmethionine synthetase 2 (LOC_OS07G29440.1)
  Homologues of S-adenosylmethionine synthetase (LOC_OS05G04510.1) = any of METK1, LOC18109929
  Homologues of S-adenosylmethionine synthetase 2 (LOC_OS07G29440.1) = any of LOC7468135, METK3
Follows, from another pathway: 5-methyltetrahydropteroyltriglutamate--homocysteine S-methyltransferase
Next: step 2

Reaction 2: 1-aminocyclopropane-1-carboxylate synthase
Reaction: AdoMet -> 5'-methylthioadenosine + 1-aminocyclopropane-1-carboxylate
Compartment: cytosol
Catalysed by: aminocyclopropane carboxylate synthetase, 1-aminocyclopropane-1-carboxylate synthase activity (EC 4.4.1.14)
Where:
  5'-methylthioadenosine = 5'-S-methyl-5'-thioadenosine
  1-aminocyclopropane-1-carboxylate = 1-aminocyclopropanecarboxylic acid
  aminocyclopropane carboxylate synthetase = any of LOC7457358, Homologues of aminocyclopropane carboxylase synthase (LOC_OS01G09700.1), Homologues of aminocyclopropane carboxylase synthase (LOC_OS03G51740.1)
  Homologues of aminocyclopropane carboxylase synthase (LOC_OS01G09700.1) = any of LOC7497612, LOC18107686
  Homologues of aminocyclopropane carboxylase synthase (LOC_OS03G51740.1) = any of LOC7465553, LOC7472629, LOC7497311
Next: step 3
Leads on, in another pathway, to: 1-aminocyclopropane-1-carboxylate oxidase

Reaction 3: Methylthioadenosine nucleosidase
Reaction: 5'-methylthioadenosine + H2O -> 5-methylthioribose + Ade
Compartment: cytosol
Catalysed by: Homologues of MTA/SAH nucleosidase (LOC_OS06G02220.1), methylthioadenosine nucleosidase activity (EC 3.2.2.16)
Where:
  5-methylthioribose = S-methyl-5-thio-D-ribose
  Ade = adenine
  Homologues of MTA/SAH nucleosidase (LOC_OS06G02220.1) = any of LOC7477858, LOC7463974

Reaction 4: 5-methylthioribose-1-phosphate isomerase
Reaction: 5-methylthioribose-1-phosphate -> 5-methylthioribulose-1-phosphate
Compartment: cytosol
Catalysed by: LOC7491987, S-methyl-5-thioribose-1-phosphate isomerase activity (EC 5.3.1.23)
Where:
  5-methylthioribose-1-phosphate = S-methyl-5-thio-alpha-D-ribose 1-phosphate
  5-methylthioribulose-1-phosphate = S-methyl-5-thio-D-ribulose 1-phosphate

Genes (13): LOC18107686, LOC18109929, LOC7457358, LOC7463974, LOC7465553, LOC7468135, LOC7472629, LOC7477858, LOC7491987, LOC7497311, LOC7497612, METK1, METK3

These steps make up the pathway: Methionine salvage pathway
Plant Reactome R-PTI-1119624; GO: L-methionine salvage (GO:0071267)

Parent pathway: Amino acid metabolism